Organism: Falsigemmobacter faecalis. Proteins placed by automatic annotation (unreviewed entries).

Sub-pathway: 5-phospho-alpha-D-ribose 1-diphosphate from D-ribose 5-phosphate (route I)
Step 1 of 1: ribose-phosphate diphosphokinase (EC 2.7.6.1). Genes: prs (EG244_00130, A0A3P3DVX8)
  D-ribose 5-phosphate + ATP = 5-phospho-alpha-D-ribose 1-diphosphate + AMP + H(+) [RHEA:15609]

Sub-pathway: 5-phospho-alpha-D-ribose 1-diphosphate from D-ribose 5-phosphate (route II)
Step 3 of 3: ribose 1,5-bisphosphate phosphokinase (EC 2.7.4.23). Genes: phnN (EG244_05550, A0A3P3DQT7)
  alpha-D-ribose 1,5-bisphosphate + ATP = 5-phospho-alpha-D-ribose 1-diphosphate + ADP [RHEA:20109]

Not placed at a step:
Member: phosphopentomutase (EC 5.4.2.7). Genes: deoB (EG244_04810, A0A3P3DRT8)
  2-deoxy-alpha-D-ribose 1-phosphate = 2-deoxy-D-ribose 5-phosphate [RHEA:27658]
  alpha-D-ribose 1-phosphate = D-ribose 5-phosphate [RHEA:18793]

Pathway: 5-phospho-alpha-D-ribose 1-diphosphate biosynthesis (metabolic intermediate biosynthesis) in Falsigemmobacter faecalis.
